D-glycero-D-manno-heptose 7-phosphate biosynthesis in Aquariibacter albus

Class: Carbohydrate biosynthesis. Proteins placed by automatic annotation (unreviewed entries).

Sub-pathway: D-glycero-alpha-D-manno-heptose 7-phosphate and D-glycero-beta-D-manno-heptose 7-phosphate from sedoheptulose 7-phosphate
Step 1 of 1: D-sedoheptulose-7-phosphate isomerase (EC 5.3.1.28). Genes: gmhA (H4F90_13350, A0A839HKE7), gmhA (H4F90_15060, A0A839HP72)
  2 D-sedoheptulose 7-phosphate = D-glycero-alpha-D-manno-heptose 7-phosphate + D-glycero-beta-D-manno-heptose 7-phosphate [RHEA:27489]
